Coenzyme metabolism > tetrapyrrole biosynthesis > 5-aminolevulinic acid formation > glutamate-1-semialdehyde-2,1-aminomutase (GSA)
Marchantia polymorpha, MapMan bin assignment (MapMan store resource 538)

Identifier: 7.12.1.3
Parent bin: Coenzyme metabolism > tetrapyrrole biosynthesis > 5-aminolevulinic acid formation

Genes assigned to this bin (1):
- mapoly0094s0038
